Purine salvage in Nitrospira defluvii

Genome GCA_000196815.1 (Other_Bacteria); 3 of 5 orthologous groups present.

- XapA, Purine nucleoside phosphorylase (COG0005; EC 2.4.2.1): NIDE3354 (CBK43041.1, 299 aa)
- Apt, Adenine/guanine phosphoribosyltransferases (COG0503; EC 2.4.2.7): NIDE1247 (CBK41003.1, 171 aa)
- HptA, Hypoxanthine-guanine phosphoribosyltransferase (COG0634; EC 2.4.2.8): NIDE2738 (CBK42444.1, 183 aa)
Not found in this genome: DeoD (COG0813), Hpt1 (COG2236)
